Cell cycle organisation > DNA replication > elongation > DNA polymerase alpha complex > catalytic component POLA1
Zea mays, MapMan bin assignment (PLAZA 5.0)

Identifier: 13.2.3.1.1
Parent bin: Cell cycle organisation > DNA replication > elongation > DNA polymerase alpha complex

Genes assigned to this bin (1):
- LOC100194009 (uncharacterized LOC100194009)
